L-tryptophan biosynthesis in Maribrevibacterium harenarium

Class: Amino-acid biosynthesis. Proteins placed by automatic annotation (unreviewed entries).

Sub-pathway: L-tryptophan from chorismate
Step 2 of 5: anthranilate phosphoribosyltransferase (EC 2.4.2.18). Genes: trpD (FJM67_02505, A0A501X3E7)
  N-(5-phospho-beta-D-ribosyl)anthranilate + diphosphate = 5-phospho-alpha-D-ribose 1-diphosphate + anthranilate [RHEA:11768]
Step 3 of 5: phosphoribosylanthranilate isomerase (EC 5.3.1.24). Genes: trpF (FJM67_00550, A0A501X522)
  N-(5-phospho-beta-D-ribosyl)anthranilate = 1-(2-carboxyphenylamino)-1-deoxy-D-ribulose 5-phosphate [RHEA:21540]
Step 4 of 5: indole-3-glycerol-phosphate synthase (EC 4.1.1.48). Genes: trpC (FJM67_02500, A0A501X372)
  1-(2-carboxyphenylamino)-1-deoxy-D-ribulose 5-phosphate + H(+) = (1S,2R)-1-C-(indol-3-yl)glycerol 3-phosphate + CO2 + H2O [RHEA:23476]
Step 5 of 5: tryptophan synthase (EC 4.2.1.20). Genes: trpB (FJM67_09370, A0A501WPA7), trpA (FJM67_09365, A0A501WRY3)
  (1S,2R)-1-C-(indol-3-yl)glycerol 3-phosphate + L-serine = D-glyceraldehyde 3-phosphate + L-tryptophan + H2O [RHEA:10532]
